Biotin biosynthesis in Halostagnicola larsenii XH-48

Class: Cofactor biosynthesis. Proteins placed by automatic annotation (unreviewed entries).

Sub-pathway: biotin from 7,8-diaminononanoate
Step 1 of 2: dethiobiotin synthase (EC 6.3.3.3). Genes: bioD (HALLA_15155, W0JRM0)
  (7R,8S)-7,8-diammoniononanoate + CO2 + ATP = (4R,5S)-dethiobiotin + ADP + phosphate + 3 H(+) [RHEA:15805]
Step 2 of 2: biotin synthase (EC 2.8.1.6). Genes: bioB (HALLA_13580, W0JR62)
  (4R,5S)-dethiobiotin + (sulfur carrier)-SH + 2 reduced [2Fe-2S]-[ferredoxin] + 2 S-adenosyl-L-methionine = (sulfur carrier)-H + biotin + 2 5'-deoxyadenosine + 2 L-methionine + 2 oxidized [2Fe-2S]-[ferredoxin] [RHEA:22060]
